Regulon: LOC_Os05g41760 targets (part 2 of 9)
Species: Oryza sativa Japonica Group
Database: PlantRegMap

Genes with the motif in their promoter, continued:
LOC_Os01g69090, LOC_Os01g69120, LOC_Os01g69140, LOC_Os01g69150, LOC_Os01g69190, LOC_Os01g69210, LOC_Os01g69240, LOC_Os01g69270, LOC_Os01g69279, LOC_Os01g69290, LOC_Os01g69890, LOC_Os01g69900, LOC_Os01g69990, LOC_Os01g70010, LOC_Os01g70050, LOC_Os01g70090, LOC_Os01g70100, LOC_Os01g70110, LOC_Os01g70120, LOC_Os01g70130, LOC_Os01g70150, LOC_Os01g70220, LOC_Os01g70230, LOC_Os01g70310, LOC_Os01g70320,
LOC_Os01g70330, LOC_Os01g70370, LOC_Os01g70430, LOC_Os01g70525, LOC_Os01g70540, LOC_Os01g70590, LOC_Os01g70640, LOC_Os01g70650, LOC_Os01g70660, LOC_Os01g70690, LOC_Os01g70720, LOC_Os01g70800, LOC_Os01g70880, LOC_Os01g70920, LOC_Os01g70940, LOC_Os01g71020, LOC_Os01g71070, LOC_Os01g71090, LOC_Os01g71100, LOC_Os01g71180, LOC_Os01g71250, LOC_Os01g71262, LOC_Os01g71370, LOC_Os01g71460, LOC_Os01g71620,
LOC_Os01g71624, LOC_Os01g71650, LOC_Os01g71740, LOC_Os01g71760, LOC_Os01g71840, LOC_Os01g71870, LOC_Os01g71880, LOC_Os01g71980, LOC_Os01g71990, LOC_Os01g72090, LOC_Os01g72200, LOC_Os01g72205, LOC_Os01g72210, LOC_Os01g72220, LOC_Os01g72240, LOC_Os01g72250, LOC_Os01g72270, LOC_Os01g72350, LOC_Os01g72410, LOC_Os01g72480, LOC_Os01g72520, LOC_Os01g72550, LOC_Os01g72590, LOC_Os01g72600, LOC_Os01g72660,
LOC_Os01g72700, LOC_Os01g72710, LOC_Os01g72720, LOC_Os01g72780, LOC_Os01g72820, LOC_Os01g72850, LOC_Os01g72870, LOC_Os01g72880, LOC_Os01g72890, LOC_Os01g72930, LOC_Os01g72940, LOC_Os01g72960, LOC_Os01g72970, LOC_Os01g72980, LOC_Os01g73000, LOC_Os01g73040, LOC_Os01g73080, LOC_Os01g73100, LOC_Os01g73110, LOC_Os01g73120, LOC_Os01g73160, LOC_Os01g73180, LOC_Os01g73210, LOC_Os01g73230, LOC_Os01g73234,
LOC_Os01g73280, LOC_Os01g73310, LOC_Os01g73332, LOC_Os01g73380, LOC_Os01g73410, LOC_Os01g73420, LOC_Os01g73440, LOC_Os01g73450, LOC_Os01g73480, LOC_Os01g73540, LOC_Os01g73550, LOC_Os01g73560, LOC_Os01g73570, LOC_Os01g73590, LOC_Os01g73620, LOC_Os01g73680, LOC_Os01g73710, LOC_Os01g73750, LOC_Os01g73760, LOC_Os01g73780, LOC_Os01g73800, LOC_Os01g73840, LOC_Os01g73850, LOC_Os01g73950, LOC_Os01g74130,
LOC_Os01g74146, LOC_Os01g74170, LOC_Os01g74180, LOC_Os01g74190, LOC_Os01g74280, LOC_Os01g74330, LOC_Os01g74340, LOC_Os01g74430, LOC_Os01g74480, LOC_Os01g74500, LOC_Os01g74520, LOC_Os01g74600, LOC_Os01g74610, LOC_Os01g74630, LOC_Os01g74650, LOC_Os02g01020, LOC_Os02g01110, LOC_Os02g01140, LOC_Os02g01160, LOC_Os02g01200, LOC_Os02g01230, LOC_Os02g01250, LOC_Os02g01280, LOC_Os02g01332, LOC_Os02g01350,
LOC_Os02g01355, LOC_Os02g01365, LOC_Os02g01480, LOC_Os02g01490, LOC_Os02g01500, LOC_Os02g01560, LOC_Os02g01610, LOC_Os02g01630, LOC_Os02g01660, LOC_Os02g01690, LOC_Os02g01710, LOC_Os02g01720, LOC_Os02g01740, LOC_Os02g01760, LOC_Os02g01765, LOC_Os02g01810, LOC_Os02g01830, LOC_Os02g01850, LOC_Os02g01900, LOC_Os02g01910, LOC_Os02g01920, LOC_Os02g01930, LOC_Os02g01940, LOC_Os02g01960, LOC_Os02g01990,
LOC_Os02g02020, LOC_Os02g02030, LOC_Os02g02050, LOC_Os02g02070, LOC_Os02g02080, LOC_Os02g02100, LOC_Os02g02110, LOC_Os02g02130, LOC_Os02g02180, LOC_Os02g02240, LOC_Os02g02275, LOC_Os02g02290, LOC_Os02g02310, LOC_Os02g02340, LOC_Os02g02350, LOC_Os02g02360, LOC_Os02g02380, LOC_Os02g02390, LOC_Os02g02424, LOC_Os02g02510, LOC_Os02g02520, LOC_Os02g02570, LOC_Os02g02580, LOC_Os02g02590, LOC_Os02g02640,
LOC_Os02g02690, LOC_Os02g02720, LOC_Os02g02730, LOC_Os02g02740, LOC_Os02g02790, LOC_Os02g02810, LOC_Os02g02850, LOC_Os02g02870, LOC_Os02g02880, LOC_Os02g02890, LOC_Os02g02900, LOC_Os02g02920, LOC_Os02g02940, LOC_Os02g02950, LOC_Os02g02970, LOC_Os02g02990, LOC_Os02g03000, LOC_Os02g03030, LOC_Os02g03050, LOC_Os02g03070, LOC_Os02g03090, LOC_Os02g03110, LOC_Os02g03140, LOC_Os02g03170, LOC_Os02g03180,
LOC_Os02g03190, LOC_Os02g03200, LOC_Os02g03210, LOC_Os02g03230, LOC_Os02g03250, LOC_Os02g03260, LOC_Os02g03294, LOC_Os02g03310, LOC_Os02g03330, LOC_Os02g03340, LOC_Os02g03390, LOC_Os02g03420, LOC_Os02g03530, LOC_Os02g03540, LOC_Os02g03560, LOC_Os02g03590, LOC_Os02g03600, LOC_Os02g03660, LOC_Os02g03690, LOC_Os02g03720, LOC_Os02g03730, LOC_Os02g03760, LOC_Os02g03810, LOC_Os02g03820, LOC_Os02g03870,
LOC_Os02g03880, LOC_Os02g03890, LOC_Os02g03930, LOC_Os02g03940, LOC_Os02g03990, LOC_Os02g04010, LOC_Os02g04110, LOC_Os02g04170, LOC_Os02g04180, LOC_Os02g04230, LOC_Os02g04240, LOC_Os02g04260, LOC_Os02g04270, LOC_Os02g04360, LOC_Os02g04420, LOC_Os02g04430, LOC_Os02g04460, LOC_Os02g04490, LOC_Os02g04510, LOC_Os02g04550, LOC_Os02g04560, LOC_Os02g04570, LOC_Os02g04580, LOC_Os02g04600, LOC_Os02g04610,
LOC_Os02g04690, LOC_Os02g04710, LOC_Os02g04720, LOC_Os02g04725, LOC_Os02g04730, LOC_Os02g04740, LOC_Os02g04750, LOC_Os02g04770, LOC_Os02g04800, LOC_Os02g04810, LOC_Os02g04850, LOC_Os02g04860, LOC_Os02g04900, LOC_Os02g04924, LOC_Os02g04970, LOC_Os02g04980, LOC_Os02g05020, LOC_Os02g05040, LOC_Os02g05050, LOC_Os02g05070, LOC_Os02g05080, LOC_Os02g05090, LOC_Os02g05110, LOC_Os02g05120, LOC_Os02g05130,
LOC_Os02g05140, LOC_Os02g05199, LOC_Os02g05210, LOC_Os02g05244, LOC_Os02g05300, LOC_Os02g05310, LOC_Os02g05340, LOC_Os02g05360, LOC_Os02g05365, LOC_Os02g05390, LOC_Os02g05420, LOC_Os02g05430, LOC_Os02g05440, LOC_Os02g05500, LOC_Os02g05520, LOC_Os02g05600, LOC_Os02g05610, LOC_Os02g05620, LOC_Os02g05680, LOC_Os02g05720, LOC_Os02g05730, LOC_Os02g05770, LOC_Os02g05780, LOC_Os02g05790, LOC_Os02g05800,
LOC_Os02g05810, LOC_Os02g05860, LOC_Os02g05870, LOC_Os02g06240, LOC_Os02g06320, LOC_Os02g06330, LOC_Os02g06340, LOC_Os02g06350, LOC_Os02g06370, LOC_Os02g06400, LOC_Os02g06410, LOC_Os02g06440, LOC_Os02g06460, LOC_Os02g06480, LOC_Os02g06490, LOC_Os02g06500, LOC_Os02g06540, LOC_Os02g06550, LOC_Os02g06560, LOC_Os02g06570, LOC_Os02g06580, LOC_Os02g06584, LOC_Os02g06700, LOC_Os02g06754, LOC_Os02g06770,
LOC_Os02g06810, LOC_Os02g06830, LOC_Os02g06850, LOC_Os02g06860, LOC_Os02g06870, LOC_Os02g06880, LOC_Os02g06930, LOC_Os02g06970, LOC_Os02g06980, LOC_Os02g06990, LOC_Os02g07000, LOC_Os02g07040, LOC_Os02g07060, LOC_Os02g07070, LOC_Os02g07090, LOC_Os02g07110, LOC_Os02g07140, LOC_Os02g07150, LOC_Os02g07190, LOC_Os02g07220, LOC_Os02g07240, LOC_Os02g07250, LOC_Os02g07310, LOC_Os02g07330, LOC_Os02g07340,
LOC_Os02g07350, LOC_Os02g07390, LOC_Os02g07400, LOC_Os02g07420, LOC_Os02g07450, LOC_Os02g07630, LOC_Os02g07670, LOC_Os02g07690, LOC_Os02g07709, LOC_Os02g07730, LOC_Os02g07740, LOC_Os02g07770, LOC_Os02g07800, LOC_Os02g07810, LOC_Os02g07840, LOC_Os02g07890, LOC_Os02g07920, LOC_Os02g07930, LOC_Os02g07970, LOC_Os02g08000, LOC_Os02g08018, LOC_Os02g08030, LOC_Os02g08050, LOC_Os02g08060, LOC_Os02g08070,
LOC_Os02g08080, LOC_Os02g08090, LOC_Os02g08100, LOC_Os02g08120, LOC_Os02g08160, LOC_Os02g08170, LOC_Os02g08180, LOC_Os02g08190, LOC_Os02g08200, LOC_Os02g08270, LOC_Os02g08300, LOC_Os02g08310, LOC_Os02g08340, LOC_Os02g08350, LOC_Os02g08360, LOC_Os02g08370, LOC_Os02g08380, LOC_Os02g08450, LOC_Os02g08490, LOC_Os02g08520, LOC_Os02g08544, LOC_Os02g09060, LOC_Os02g09080, LOC_Os02g09090, LOC_Os02g09100,
LOC_Os02g09150, LOC_Os02g09200, LOC_Os02g09210, LOC_Os02g09230, LOC_Os02g09280, LOC_Os02g09290, LOC_Os02g09310, LOC_Os02g09320, LOC_Os02g09330, LOC_Os02g09400, LOC_Os02g09410, LOC_Os02g09440, LOC_Os02g09460, LOC_Os02g09470, LOC_Os02g09510, LOC_Os02g09520, LOC_Os02g09530, LOC_Os02g09610, LOC_Os02g09670, LOC_Os02g09690, LOC_Os02g09780, LOC_Os02g09800, LOC_Os02g09840, LOC_Os02g09860, LOC_Os02g09880,
LOC_Os02g09890, LOC_Os02g09900, LOC_Os02g09960, LOC_Os02g10000, LOC_Os02g10010, LOC_Os02g10020, LOC_Os02g10050, LOC_Os02g10060, LOC_Os02g10110, LOC_Os02g10120, LOC_Os02g10220, LOC_Os02g10230, LOC_Os02g10260, LOC_Os02g10280, LOC_Os02g10300, LOC_Os02g10360, LOC_Os02g10370, LOC_Os02g10380, LOC_Os02g10400, LOC_Os02g10410, LOC_Os02g10430, LOC_Os02g10450, LOC_Os02g10490, LOC_Os02g10500, LOC_Os02g10520,
LOC_Os02g10540, LOC_Os02g10550, LOC_Os02g10560, LOC_Os02g10600, LOC_Os02g10670, LOC_Os02g10690, LOC_Os02g10710, LOC_Os02g10794, LOC_Os02g10820, LOC_Os02g10890, LOC_Os02g10930, LOC_Os02g10940, LOC_Os02g10950, LOC_Os02g10970, LOC_Os02g10990, LOC_Os02g11010, LOC_Os02g11020, LOC_Os02g11030, LOC_Os02g11070, LOC_Os02g11080, LOC_Os02g11120, LOC_Os02g11700, LOC_Os02g11740, LOC_Os02g11790, LOC_Os02g11880,
LOC_Os02g11940, LOC_Os02g11950, LOC_Os02g12090, LOC_Os02g12100, LOC_Os02g12120, LOC_Os02g12130, LOC_Os02g12140, LOC_Os02g12170, LOC_Os02g12220, LOC_Os02g12230, LOC_Os02g12240, LOC_Os02g12260, LOC_Os02g12290, LOC_Os02g12320, LOC_Os02g12330, LOC_Os02g12370, LOC_Os02g12410, LOC_Os02g12420, LOC_Os02g12460, LOC_Os02g12490, LOC_Os02g12560, LOC_Os02g12570, LOC_Os02g12580, LOC_Os02g12600, LOC_Os02g12610,
LOC_Os02g12620, LOC_Os02g12630, LOC_Os02g12650, LOC_Os02g12670, LOC_Os02g12690, LOC_Os02g12720, LOC_Os02g12794, LOC_Os02g12820, LOC_Os02g12850, LOC_Os02g12860, LOC_Os02g12880, LOC_Os02g12939, LOC_Os02g13060, LOC_Os02g13130, LOC_Os02g13180, LOC_Os02g13190, LOC_Os02g13290, LOC_Os02g13320, LOC_Os02g13330, LOC_Os02g13340, LOC_Os02g13390, LOC_Os02g13400, LOC_Os02g13420, LOC_Os02g13440, LOC_Os02g13500,
LOC_Os02g13530, LOC_Os02g13580, LOC_Os02g13600, LOC_Os02g13620, LOC_Os02g13630, LOC_Os02g13650, LOC_Os02g13670, LOC_Os02g13740, LOC_Os02g13760, LOC_Os02g13820, LOC_Os02g13860, LOC_Os02g13900, LOC_Os02g13910, LOC_Os02g13940, LOC_Os02g13970, LOC_Os02g13980, LOC_Os02g14000, LOC_Os02g14059, LOC_Os02g14080, LOC_Os02g14120, LOC_Os02g14180, LOC_Os02g14230, LOC_Os02g14250, LOC_Os02g14330, LOC_Os02g14350,
LOC_Os02g14380, LOC_Os02g14460, LOC_Os02g14530, LOC_Os02g14540, LOC_Os02g14570, LOC_Os02g14610, LOC_Os02g14620, LOC_Os02g14710, LOC_Os02g14730, LOC_Os02g14750, LOC_Os02g14760, LOC_Os02g14790, LOC_Os02g14830, LOC_Os02g14855, LOC_Os02g14860, LOC_Os02g14874, LOC_Os02g14890, LOC_Os02g14929, LOC_Os02g14980, LOC_Os02g15020, LOC_Os02g15040, LOC_Os02g15050, LOC_Os02g15060, LOC_Os02g15130, LOC_Os02g15240,
LOC_Os02g15250, LOC_Os02g15270, LOC_Os02g15280, LOC_Os02g15310, LOC_Os02g15360, LOC_Os02g15370, LOC_Os02g15480, LOC_Os02g15540, LOC_Os02g15570, LOC_Os02g15610, LOC_Os02g15630, LOC_Os02g15700, LOC_Os02g15710, LOC_Os02g15750, LOC_Os02g15760, LOC_Os02g15800, LOC_Os02g15830, LOC_Os02g15860, LOC_Os02g15870, LOC_Os02g15885, LOC_Os02g15920, LOC_Os02g15970, LOC_Os02g16030, LOC_Os02g16080, LOC_Os02g16160,
LOC_Os02g16340, LOC_Os02g16360, LOC_Os02g16390, LOC_Os02g16400, LOC_Os02g16420, LOC_Os02g16460, LOC_Os02g16470, LOC_Os02g16480, LOC_Os02g16510, LOC_Os02g16529, LOC_Os02g16544, LOC_Os02g16550, LOC_Os02g16560, LOC_Os02g16590, LOC_Os02g16600, LOC_Os02g16610, LOC_Os02g16630, LOC_Os02g16640, LOC_Os02g16650, LOC_Os02g16690, LOC_Os02g16760, LOC_Os02g16790, LOC_Os02g16809, LOC_Os02g17120, LOC_Os02g17200,
LOC_Os02g17210, LOC_Os02g17220, LOC_Os02g17250, LOC_Os02g17340, LOC_Os02g17380, LOC_Os02g17400, LOC_Os02g17450, LOC_Os02g17460, LOC_Os02g17480, LOC_Os02g17520, LOC_Os02g17560, LOC_Os02g17610, LOC_Os02g17650, LOC_Os02g17700, LOC_Os02g17770, LOC_Os02g17840, LOC_Os02g17850, LOC_Os02g17870, LOC_Os02g17900, LOC_Os02g17930, LOC_Os02g17990, LOC_Os02g18050, LOC_Os02g18064, LOC_Os02g18150, LOC_Os02g18160,
LOC_Os02g18190, LOC_Os02g18220, LOC_Os02g18250, LOC_Os02g18270, LOC_Os02g18300, LOC_Os02g18310, LOC_Os02g18370, LOC_Os02g18380, LOC_Os02g18390, LOC_Os02g18400, LOC_Os02g18430, LOC_Os02g18460, LOC_Os02g18470, LOC_Os02g18490, LOC_Os02g18540, LOC_Os02g18550, LOC_Os02g18580, LOC_Os02g18612, LOC_Os02g18614, LOC_Os02g18620, LOC_Os02g18650, LOC_Os02g18700, LOC_Os02g18720, LOC_Os02g18780, LOC_Os02g18784,
LOC_Os02g18820, LOC_Os02g18830, LOC_Os02g18850, LOC_Os02g18920, LOC_Os02g19000, LOC_Os02g19030, LOC_Os02g19050, LOC_Os02g19150, LOC_Os02g19180, LOC_Os02g19280, LOC_Os02g19340, LOC_Os02g19400, LOC_Os02g19410, LOC_Os02g19440, LOC_Os02g19450, LOC_Os02g19510, LOC_Os02g19540, LOC_Os02g19629, LOC_Os02g19690, LOC_Os02g19740, LOC_Os02g19750, LOC_Os02g19780, LOC_Os02g19850, LOC_Os02g19860, LOC_Os02g19950,
LOC_Os02g20060, LOC_Os02g20140, LOC_Os02g20150, LOC_Os02g20160, LOC_Os02g20230, LOC_Os02g20270, LOC_Os02g20350, LOC_Os02g20370, LOC_Os02g20420, LOC_Os02g20729, LOC_Os02g20820, LOC_Os02g20830, LOC_Os02g20844, LOC_Os02g20870, LOC_Os02g20880, LOC_Os02g20934, LOC_Os02g20940, LOC_Os02g20970, LOC_Os02g20980, LOC_Os02g20990, LOC_Os02g21009, LOC_Os02g21050, LOC_Os02g21060, LOC_Os02g21100, LOC_Os02g21160,
LOC_Os02g21170, LOC_Os02g21280, LOC_Os02g21460, LOC_Os02g21490, LOC_Os02g21500, LOC_Os02g21540, LOC_Os02g21580, LOC_Os02g21685, LOC_Os02g21740, LOC_Os02g21770, LOC_Os02g21880, LOC_Os02g21920, LOC_Os02g21925, LOC_Os02g21990, LOC_Os02g22070, LOC_Os02g22080, LOC_Os02g22090, LOC_Os02g22440, LOC_Os02g22460, LOC_Os02g22540, LOC_Os02g22560, LOC_Os02g22600, LOC_Os02g22610, LOC_Os02g22780, LOC_Os02g22800,
LOC_Os02g23827, LOC_Os02g23829, LOC_Os02g23850, LOC_Os02g23920, LOC_Os02g24020, LOC_Os02g24040, LOC_Os02g24090, LOC_Os02g24100, LOC_Os02g24205, LOC_Os02g24210, LOC_Os02g24240, LOC_Os02g24470, LOC_Os02g24480, LOC_Os02g24540, LOC_Os02g24560, LOC_Os02g24720, LOC_Os02g24730, LOC_Os02g24740, LOC_Os02g24750, LOC_Os02g24820, LOC_Os02g24920, LOC_Os02g25040, LOC_Os02g25150, LOC_Os02g25300, LOC_Os02g25400,
LOC_Os02g25490, LOC_Os02g25560, LOC_Os02g25590, LOC_Os02g25600, LOC_Os02g25610, LOC_Os02g25630, LOC_Os02g25700, LOC_Os02g25750, LOC_Os02g25760, LOC_Os02g25840, LOC_Os02g25910, LOC_Os02g25920, LOC_Os02g25950, LOC_Os02g26080, LOC_Os02g26260, LOC_Os02g26294, LOC_Os02g26330, LOC_Os02g26400, LOC_Os02g26404, LOC_Os02g26420, LOC_Os02g26430, LOC_Os02g26440, LOC_Os02g26530, LOC_Os02g26570, LOC_Os02g26580,
LOC_Os02g26680, LOC_Os02g26710, LOC_Os02g26730, LOC_Os02g26780, LOC_Os02g26790, LOC_Os02g26830, LOC_Os02g26840, LOC_Os02g26890, LOC_Os02g26940, LOC_Os02g26960, LOC_Os02g27010, LOC_Os02g27020, LOC_Os02g27080, LOC_Os02g27140, LOC_Os02g27160, LOC_Os02g27180, LOC_Os02g27190, LOC_Os02g27200, LOC_Os02g27310, LOC_Os02g27340, LOC_Os02g27380, LOC_Os02g27430, LOC_Os02g27560, LOC_Os02g27570, LOC_Os02g27580,
LOC_Os02g27594, LOC_Os02g27600, LOC_Os02g27610, LOC_Os02g27710, LOC_Os02g27730, LOC_Os02g27740, LOC_Os02g27760, LOC_Os02g27769, LOC_Os02g27780, LOC_Os02g27810, LOC_Os02g27830, LOC_Os02g27890, LOC_Os02g27900, LOC_Os02g27910, LOC_Os02g27920, LOC_Os02g27940, LOC_Os02g27960, LOC_Os02g28030, LOC_Os02g28040, LOC_Os02g28120, LOC_Os02g28250, LOC_Os02g28460, LOC_Os02g28465, LOC_Os02g28500, LOC_Os02g28590,
LOC_Os02g28630, LOC_Os02g28640, LOC_Os02g28700, LOC_Os02g28750, LOC_Os02g28770, LOC_Os02g28810, LOC_Os02g28850, LOC_Os02g28860, LOC_Os02g28930, LOC_Os02g29020, LOC_Os02g29150, LOC_Os02g29180, LOC_Os02g29290, LOC_Os02g29300, LOC_Os02g29310, LOC_Os02g29340, LOC_Os02g29390, LOC_Os02g29400, LOC_Os02g29480, LOC_Os02g29500, LOC_Os02g29510, LOC_Os02g29530, LOC_Os02g29570, LOC_Os02g29700, LOC_Os02g29720,
LOC_Os02g29750, LOC_Os02g29880, LOC_Os02g29890, LOC_Os02g29900, LOC_Os02g29940, LOC_Os02g29970, LOC_Os02g29980, LOC_Os02g29990, LOC_Os02g30050, LOC_Os02g30060, LOC_Os02g30070, LOC_Os02g30100, LOC_Os02g30180, LOC_Os02g30290, LOC_Os02g30310, LOC_Os02g30350, LOC_Os02g30430, LOC_Os02g30440, LOC_Os02g30450, LOC_Os02g30480, LOC_Os02g30490, LOC_Os02g30540, LOC_Os02g30560, LOC_Os02g30570, LOC_Os02g30590,
LOC_Os02g30624, LOC_Os02g30630, LOC_Os02g30640, LOC_Os02g30730, LOC_Os02g30750, LOC_Os02g30800, LOC_Os02g30840, LOC_Os02g30920, LOC_Os02g30960, LOC_Os02g31000, LOC_Os02g31020, LOC_Os02g31074, LOC_Os02g31090, LOC_Os02g31110, LOC_Os02g31150, LOC_Os02g31210, LOC_Os02g31270, LOC_Os02g31830, LOC_Os02g31910, LOC_Os02g31920, LOC_Os02g31980, LOC_Os02g31990, LOC_Os02g32030, LOC_Os02g32070, LOC_Os02g32120,
LOC_Os02g32130, LOC_Os02g32170, LOC_Os02g32210, LOC_Os02g32220, LOC_Os02g32250, LOC_Os02g32270, LOC_Os02g32300, LOC_Os02g32310, LOC_Os02g32370, LOC_Os02g32380, LOC_Os02g32390, LOC_Os02g32410, LOC_Os02g32430, LOC_Os02g32440, LOC_Os02g32460, LOC_Os02g32540, LOC_Os02g32570, LOC_Os02g32680, LOC_Os02g32720, LOC_Os02g32730, LOC_Os02g32760, LOC_Os02g32770, LOC_Os02g32814, LOC_Os02g32860, LOC_Os02g32870,
LOC_Os02g32900, LOC_Os02g32920, LOC_Os02g32930, LOC_Os02g32940, LOC_Os02g33020, LOC_Os02g33050, LOC_Os02g33060, LOC_Os02g33090, LOC_Os02g33140, LOC_Os02g33160, LOC_Os02g33170, LOC_Os02g33180, LOC_Os02g33210, LOC_Os02g33270, LOC_Os02g33290, LOC_Os02g33340, LOC_Os02g33420, LOC_Os02g33430, LOC_Os02g33460, LOC_Os02g33470, LOC_Os02g33490, LOC_Os02g33510, LOC_Os02g33540, LOC_Os02g33560, LOC_Os02g33580,
LOC_Os02g33610, LOC_Os02g33640, LOC_Os02g33700, LOC_Os02g33710, LOC_Os02g33720, LOC_Os02g33750, LOC_Os02g33800, LOC_Os02g33830, LOC_Os02g33850, LOC_Os02g33860, LOC_Os02g33890, LOC_Os02g33900, LOC_Os02g33920, LOC_Os02g33980, LOC_Os02g33990, LOC_Os02g34030, LOC_Os02g34220, LOC_Os02g34240, LOC_Os02g34260, LOC_Os02g34310, LOC_Os02g34350, LOC_Os02g34490, LOC_Os02g34540, LOC_Os02g34560, LOC_Os02g34570,
LOC_Os02g34640, LOC_Os02g34700, LOC_Os02g34740, LOC_Os02g34750, LOC_Os02g34790, LOC_Os02g34810, LOC_Os02g34870, LOC_Os02g34940, LOC_Os02g34950, LOC_Os02g34960, LOC_Os02g35039, LOC_Os02g35060, LOC_Os02g35070, LOC_Os02g35100, LOC_Os02g35110, LOC_Os02g35150, LOC_Os02g35160, LOC_Os02g35170, LOC_Os02g35220, LOC_Os02g35230, LOC_Os02g35240, LOC_Os02g35250, LOC_Os02g35260, LOC_Os02g35300, LOC_Os02g35315,
LOC_Os02g35320, LOC_Os02g35450, LOC_Os02g35480, LOC_Os02g35520, LOC_Os02g35560, LOC_Os02g35580, LOC_Os02g35590, LOC_Os02g35600, LOC_Os02g35610, LOC_Os02g35620, LOC_Os02g35630, LOC_Os02g35640, LOC_Os02g35650, LOC_Os02g35690, LOC_Os02g35710, LOC_Os02g35720, LOC_Os02g35750, LOC_Os02g35780, LOC_Os02g35830, LOC_Os02g35860, LOC_Os02g35880, LOC_Os02g35890, LOC_Os02g35950, LOC_Os02g36000, LOC_Os02g36060,
LOC_Os02g36080, LOC_Os02g36130, LOC_Os02g36280, LOC_Os02g36290, LOC_Os02g36300, LOC_Os02g36320, LOC_Os02g36340, LOC_Os02g36360, LOC_Os02g36430, LOC_Os02g36440, LOC_Os02g36540, LOC_Os02g36560, LOC_Os02g36570, LOC_Os02g36580, LOC_Os02g36749, LOC_Os02g36780, LOC_Os02g36800, LOC_Os02g36810, LOC_Os02g36820, LOC_Os02g36845, LOC_Os02g36860, LOC_Os02g36910, LOC_Os02g36990, LOC_Os02g37000, LOC_Os02g37010,
LOC_Os02g37030, LOC_Os02g37050, LOC_Os02g37109, LOC_Os02g37150, LOC_Os02g37220, LOC_Os02g37350, LOC_Os02g37440, LOC_Os02g37450, LOC_Os02g37470, LOC_Os02g37510, LOC_Os02g37560, LOC_Os02g37600, LOC_Os02g37730, LOC_Os02g37760, LOC_Os02g37856, LOC_Os02g37862, LOC_Os02g37870, LOC_Os02g37890, LOC_Os02g37900, LOC_Os02g37940, LOC_Os02g37950, LOC_Os02g38010, LOC_Os02g38029, LOC_Os02g38060, LOC_Os02g38170,
LOC_Os02g38180, LOC_Os02g38190, LOC_Os02g38250, LOC_Os02g38420, LOC_Os02g38430, LOC_Os02g38460, LOC_Os02g38470, LOC_Os02g38480, LOC_Os02g38499, LOC_Os02g38589, LOC_Os02g38650, LOC_Os02g38720, LOC_Os02g38730, LOC_Os02g38780, LOC_Os02g38790, LOC_Os02g38800, LOC_Os02g38810, LOC_Os02g38830, LOC_Os02g38850, LOC_Os02g38890, LOC_Os02g38910, LOC_Os02g38920, LOC_Os02g38950, LOC_Os02g38990, LOC_Os02g39040,
LOC_Os02g39060, LOC_Os02g39070, LOC_Os02g39170, LOC_Os02g39180, LOC_Os02g39220, LOC_Os02g39310, LOC_Os02g39350, LOC_Os02g39370, LOC_Os02g39384, LOC_Os02g39390, LOC_Os02g39420, LOC_Os02g39460, LOC_Os02g39470, LOC_Os02g39490, LOC_Os02g39520, LOC_Os02g39530, LOC_Os02g39540, LOC_Os02g39620, LOC_Os02g39650, LOC_Os02g39730, LOC_Os02g39750, LOC_Os02g39810, LOC_Os02g39830, LOC_Os02g39870, LOC_Os02g39880,
LOC_Os02g40050, LOC_Os02g40110, LOC_Os02g40140, LOC_Os02g40210, LOC_Os02g40220, LOC_Os02g40250, LOC_Os02g40330, LOC_Os02g40370, LOC_Os02g40410, LOC_Os02g40420, LOC_Os02g40430, LOC_Os02g40450, LOC_Os02g40480, LOC_Os02g40490, LOC_Os02g40510, LOC_Os02g40540, LOC_Os02g40620, LOC_Os02g40630, LOC_Os02g40680, LOC_Os02g40750, LOC_Os02g40810, LOC_Os02g40830, LOC_Os02g40850, LOC_Os02g40860, LOC_Os02g40880,
LOC_Os02g40930, LOC_Os02g41460, LOC_Os02g41480, LOC_Os02g41490, LOC_Os02g41520, LOC_Os02g41530, LOC_Os02g41540, LOC_Os02g41560, LOC_Os02g41570, LOC_Os02g41590, LOC_Os02g41610, LOC_Os02g41650, LOC_Os02g41780, LOC_Os02g41850, LOC_Os02g41940, LOC_Os02g41980, LOC_Os02g42070, LOC_Os02g42090, LOC_Os02g42120, LOC_Os02g42200, LOC_Os02g42210, LOC_Os02g42330, LOC_Os02g42350, LOC_Os02g42390, LOC_Os02g42460,
LOC_Os02g42580, LOC_Os02g42590, LOC_Os02g42700, LOC_Os02g42710, LOC_Os02g42730, LOC_Os02g42860, LOC_Os02g42890, LOC_Os02g42920, LOC_Os02g42930, LOC_Os02g43010, LOC_Os02g43020, LOC_Os02g43060, LOC_Os02g43070, LOC_Os02g43090, LOC_Os02g43100, LOC_Os02g43160, LOC_Os02g43210, LOC_Os02g43220, LOC_Os02g43310, LOC_Os02g43320, LOC_Os02g43370, LOC_Os02g43380, LOC_Os02g43400, LOC_Os02g43460, LOC_Os02g43480,
LOC_Os02g43490, LOC_Os02g43510, LOC_Os02g43519, LOC_Os02g43540, LOC_Os02g43600, LOC_Os02g43610, LOC_Os02g43810, LOC_Os02g43830, LOC_Os02g43840, LOC_Os02g43870, LOC_Os02g43912, LOC_Os02g43930, LOC_Os02g43950, LOC_Os02g43960, LOC_Os02g44030, LOC_Os02g44090, LOC_Os02g44100, LOC_Os02g44102, LOC_Os02g44106, LOC_Os02g44124, LOC_Os02g44132, LOC_Os02g44136, LOC_Os02g44140, LOC_Os02g44180, LOC_Os02g44250,
LOC_Os02g44270, LOC_Os02g44280, LOC_Os02g44290, LOC_Os02g44330, LOC_Os02g44370, LOC_Os02g44450, LOC_Os02g44480, LOC_Os02g44520, LOC_Os02g44530, LOC_Os02g44599, LOC_Os02g44690, LOC_Os02g44710, LOC_Os02g44730, LOC_Os02g44750, LOC_Os02g44890, LOC_Os02g44900, LOC_Os02g44910, LOC_Os02g44950, LOC_Os02g44990, LOC_Os02g45030, LOC_Os02g45080, LOC_Os02g45090, LOC_Os02g45100, LOC_Os02g45140, LOC_Os02g45150,
LOC_Os02g45220, LOC_Os02g45240, LOC_Os02g45290, LOC_Os02g45390, LOC_Os02g45460, LOC_Os02g45580, LOC_Os02g45610, LOC_Os02g45630, LOC_Os02g45750, LOC_Os02g45760, LOC_Os02g45920, LOC_Os02g45940, LOC_Os02g45950, LOC_Os02g46020, LOC_Os02g46090, LOC_Os02g46120, LOC_Os02g46130, LOC_Os02g46170, LOC_Os02g46200, LOC_Os02g46270, LOC_Os02g46290, LOC_Os02g46300, LOC_Os02g46320, LOC_Os02g46340, LOC_Os02g46350,
LOC_Os02g46360, LOC_Os02g46400, LOC_Os02g46440, LOC_Os02g46540, LOC_Os02g46700, LOC_Os02g46710, LOC_Os02g46720, LOC_Os02g46730, LOC_Os02g46760, LOC_Os02g46800, LOC_Os02g46820, LOC_Os02g46839, LOC_Os02g46870, LOC_Os02g46890, LOC_Os02g46956, LOC_Os02g46990, LOC_Os02g47030, LOC_Os02g47040, LOC_Os02g47120, LOC_Os02g47140, LOC_Os02g47160, LOC_Os02g47180, LOC_Os02g47260, LOC_Os02g47290, LOC_Os02g47360,
LOC_Os02g47390, LOC_Os02g47430, LOC_Os02g47440, LOC_Os02g47580, LOC_Os02g47590, LOC_Os02g47600, LOC_Os02g47610, LOC_Os02g47700, LOC_Os02g47710, LOC_Os02g47730, LOC_Os02g47744, LOC_Os02g47760, LOC_Os02g47790, LOC_Os02g47870, LOC_Os02g47890, LOC_Os02g47930, LOC_Os02g47940, LOC_Os02g47980, LOC_Os02g48030, LOC_Os02g48060, LOC_Os02g48090, LOC_Os02g48094, LOC_Os02g48116, LOC_Os02g48122, LOC_Os02g48130,
LOC_Os02g48160, LOC_Os02g48220, LOC_Os02g48380, LOC_Os02g48390, LOC_Os02g48470, LOC_Os02g48510, LOC_Os02g48530, LOC_Os02g48560, LOC_Os02g48610, LOC_Os02g48650, LOC_Os02g48660, LOC_Os02g48670, LOC_Os02g48680, LOC_Os02g48690, LOC_Os02g48700, LOC_Os02g48720, LOC_Os02g48750, LOC_Os02g48760, LOC_Os02g48850, LOC_Os02g48860, LOC_Os02g48880, LOC_Os02g48910, LOC_Os02g48920, LOC_Os02g48950, LOC_Os02g48964,
LOC_Os02g49030, LOC_Os02g49080, LOC_Os02g49110, LOC_Os02g49130, LOC_Os02g49150, LOC_Os02g49260, LOC_Os02g49270, LOC_Os02g49280, LOC_Os02g49320, LOC_Os02g49326, LOC_Os02g49332, LOC_Os02g49360, LOC_Os02g49370, LOC_Os02g49380, LOC_Os02g49460, LOC_Os02g49500, LOC_Os02g49530, LOC_Os02g49610, LOC_Os02g49620, LOC_Os02g49680, LOC_Os02g49690, LOC_Os02g49780, LOC_Os02g49790, LOC_Os02g49830, LOC_Os02g49920,
LOC_Os02g50000, LOC_Os02g50020, LOC_Os02g50060, LOC_Os02g50070, LOC_Os02g50120, LOC_Os02g50230, LOC_Os02g50270, LOC_Os02g50290, LOC_Os02g50320, LOC_Os02g50360, LOC_Os02g50370, LOC_Os02g50372, LOC_Os02g50380, LOC_Os02g50390, LOC_Os02g50400, LOC_Os02g50480, LOC_Os02g50500, LOC_Os02g50520, LOC_Os02g50570, LOC_Os02g50580, LOC_Os02g50620, LOC_Os02g50630, LOC_Os02g50650, LOC_Os02g50670, LOC_Os02g50720,
LOC_Os02g50940, LOC_Os02g51040, LOC_Os02g51050, LOC_Os02g51100, LOC_Os02g51130, LOC_Os02g51140, LOC_Os02g51190, LOC_Os02g51210, LOC_Os02g51230, LOC_Os02g51400, LOC_Os02g51410, LOC_Os02g51460, LOC_Os02g51480, LOC_Os02g51580, LOC_Os02g51590, LOC_Os02g51650, LOC_Os02g51700, LOC_Os02g51780, LOC_Os02g51820, LOC_Os02g51830, LOC_Os02g51840, LOC_Os02g51850, LOC_Os02g52060, LOC_Os02g52080, LOC_Os02g52210,
LOC_Os02g52280, LOC_Os02g52290, LOC_Os02g52300, LOC_Os02g52305, LOC_Os02g52316, LOC_Os02g52330, LOC_Os02g52350, LOC_Os02g52380, LOC_Os02g52460, LOC_Os02g52480, LOC_Os02g52770, LOC_Os02g52790, LOC_Os02g52860, LOC_Os02g52870, LOC_Os02g52880, LOC_Os02g52900, LOC_Os02g52934, LOC_Os02g52940, LOC_Os02g52990, LOC_Os02g53060, LOC_Os02g53100, LOC_Os02g53110, LOC_Os02g53169, LOC_Os02g53250, LOC_Os02g53270,
LOC_Os02g53310, LOC_Os02g53340, LOC_Os02g53380, LOC_Os02g53400, LOC_Os02g53430, LOC_Os02g53440, LOC_Os02g53450, LOC_Os02g53510, LOC_Os02g53660, LOC_Os02g53835, LOC_Os02g53860, LOC_Os02g54040, LOC_Os02g54200, LOC_Os02g54290, LOC_Os02g54320, LOC_Os02g54410, LOC_Os02g54440, LOC_Os02g54470, LOC_Os02g54500, LOC_Os02g54510, LOC_Os02g54520, LOC_Os02g54530, LOC_Os02g54540, LOC_Os02g54570, LOC_Os02g54580,
LOC_Os02g54670, LOC_Os02g54690, LOC_Os02g54700, LOC_Os02g54710, LOC_Os02g54720, LOC_Os02g54750, LOC_Os02g54770, LOC_Os02g54810, LOC_Os02g54850, LOC_Os02g54860, LOC_Os02g54910, LOC_Os02g54920, LOC_Os02g55010, LOC_Os02g55020, LOC_Os02g55040, LOC_Os02g55050, LOC_Os02g55070, LOC_Os02g55090, LOC_Os02g55100, LOC_Os02g55120, LOC_Os02g55140, LOC_Os02g55180, LOC_Os02g55200, LOC_Os02g55250, LOC_Os02g55260,
LOC_Os02g55270, LOC_Os02g55280, LOC_Os02g55370, LOC_Os02g55380, LOC_Os02g55410, LOC_Os02g55440, LOC_Os02g55470, LOC_Os02g55530, LOC_Os02g55630, LOC_Os02g55640, LOC_Os02g55689, LOC_Os02g55720, LOC_Os02g55770, LOC_Os02g55920, LOC_Os02g55940, LOC_Os02g55950, LOC_Os02g56000, LOC_Os02g56010, LOC_Os02g56014, LOC_Os02g56020, LOC_Os02g56080, LOC_Os02g56090, LOC_Os02g56100, LOC_Os02g56130, LOC_Os02g56160,
LOC_Os02g56210, LOC_Os02g56219, LOC_Os02g56260, LOC_Os02g56300, LOC_Os02g56310, LOC_Os02g56360, LOC_Os02g56480, LOC_Os02g56520, LOC_Os02g56530, LOC_Os02g56540, LOC_Os02g56550, LOC_Os02g56565, LOC_Os02g56620, LOC_Os02g56710, LOC_Os02g56730, LOC_Os02g56740, LOC_Os02g56750, LOC_Os02g56760, LOC_Os02g56770, LOC_Os02g56910, LOC_Os02g56930, LOC_Os02g56950, LOC_Os02g56960, LOC_Os02g56980, LOC_Os02g56990,
LOC_Os02g57000, LOC_Os02g57030, LOC_Os02g57050, LOC_Os02g57100, LOC_Os02g57150, LOC_Os02g57170, LOC_Os02g57180, LOC_Os02g57210, LOC_Os02g57220, LOC_Os02g57240, LOC_Os02g57330, LOC_Os02g57340, LOC_Os02g57360, LOC_Os02g57370, LOC_Os02g57380, LOC_Os02g57390, LOC_Os02g57430, LOC_Os02g57460, LOC_Os02g57470, LOC_Os02g57500, LOC_Os02g57510, LOC_Os02g57540, LOC_Os02g57560, LOC_Os02g57570, LOC_Os02g57590,
LOC_Os02g57630, LOC_Os02g57640, LOC_Os02g57780, LOC_Os02g57800, LOC_Os02g57850, LOC_Os02g57854, LOC_Os02g57870, LOC_Os02g57880, LOC_Os02g57890, LOC_Os02g57900, LOC_Os02g57910, LOC_Os02g57924, LOC_Os02g57940, LOC_Os02g57960, LOC_Os02g57980, LOC_Os02g57990, LOC_Os02g58010, LOC_Os02g58070, LOC_Os02g58090, LOC_Os02g58210, LOC_Os02g58220, LOC_Os02g58250, LOC_Os02g58260, LOC_Os02g58280, LOC_Os02g58300,
LOC_Os02g58330, LOC_Os02g58410, LOC_Os02g58470, LOC_Os02g58500, LOC_Os02g58510, LOC_Os02g58520, LOC_Os02g58530, LOC_Os02g58590, LOC_Os02g58640, LOC_Os02g58770, LOC_Os02g58780, LOC_Os02g58800, LOC_Os03g01020, LOC_Os03g01100, LOC_Os03g01140, LOC_Os03g01160, LOC_Os03g01340, LOC_Os03g01420, LOC_Os03g01430, LOC_Os03g01442, LOC_Os03g01450, LOC_Os03g01500, LOC_Os03g01520, LOC_Os03g01530, LOC_Os03g01540
